GDP-alpha-D-mannose biosynthesis in Temnothorax longispinosus

Class: Nucleotide-sugar biosynthesis. Proteins placed by automatic annotation (unreviewed entries).

Sub-pathway: alpha-D-mannose 1-phosphate from D-fructose 6-phosphate
Step 1 of 2: mannose-6-phosphate isomerase (EC 5.3.1.8). Genes: DBV15_06576 (A0A4S2KDA9)
  D-mannose 6-phosphate = D-fructose 6-phosphate [RHEA:12356]
Step 2 of 2: phosphomannomutase (EC 5.4.2.8). Genes: DBV15_09395 (A0A4S2LBT0)
  alpha-D-mannose 1-phosphate = D-mannose 6-phosphate [RHEA:11140]

Not placed at a step:
Other members. Genes: DBV15_06248 (A0A4S2KW17)
